Cholesterol biosynthesis in Odocoileus virginianus

Class: Steroid biosynthesis. Proteins placed by automatic annotation (unreviewed entries).

Member: Delta(14)-sterol reductase (EC 1.3.1.70). Genes: TM7SF2 (A0A6J0ZEL9)
  4,4-dimethyl-5alpha-cholesta-8,24-dien-3beta-ol + NADP(+) = 4,4-dimethyl-5alpha-cholesta-8,14,24-trien-3beta-ol + NADPH + H(+) [RHEA:18561]
Member: Delta(14)-sterol reductase (EC 1.3.1.70). Genes: LBR (A0A6J0WGL8)
  4,4-dimethyl-5alpha-cholesta-8,24-dien-3beta-ol + NADP(+) = 4,4-dimethyl-5alpha-cholesta-8,14,24-trien-3beta-ol + NADPH + H(+) [RHEA:18561]
  4,4-dimethyl-8,14-cholestadien-3beta-ol + NADPH + H(+) = 4,4-dimethyl-5alpha-cholest-8-en-3beta-ol + NADP(+) [RHEA:46812]
  5alpha-cholest-8,14-dien-3beta-ol + NADPH + H(+) = 5alpha-cholest-8-en-3beta-ol + NADP(+) [RHEA:46456]
Member: diphosphomevalonate decarboxylase (EC 4.1.1.33). Genes: MVD (A0A6J0Z0V8)
  (R)-5-diphosphomevalonate + ATP = isopentenyl diphosphate + ADP + CO2 + phosphate [RHEA:23732]
Member: 7-dehydrocholesterol reductase (EC 1.3.1.21). Genes: DHCR7 (A0A6J0VWK3)
  cholesterol + NADP(+) = 7-dehydrocholesterol + NADPH + H(+) [RHEA:23984]
  7-dehydrodesmosterol + NADPH + H(+) = desmosterol + NADP(+) [RHEA:46740]
Member: Delta(14)-sterol reductase (EC 1.3.1.70). Genes: TM7SF2 (A0A6J0ZD73)
  4,4-dimethyl-8,14-cholestadien-3beta-ol + NADPH + H(+) = 4,4-dimethyl-5alpha-cholest-8-en-3beta-ol + NADP(+) [RHEA:46812]
  4,4-dimethyl-5alpha-cholesta-8,24-dien-3beta-ol + NADP(+) = 4,4-dimethyl-5alpha-cholesta-8,14,24-trien-3beta-ol + NADPH + H(+) [RHEA:18561]
  5alpha-cholest-8,14-dien-3beta-ol + NADPH + H(+) = 5alpha-cholest-8-en-3beta-ol + NADP(+) [RHEA:46456]
